Organism: Paramicrobacterium agarici. Proteins placed by automatic annotation (unreviewed entries).

Sub-pathway: UDP-alpha-D-glucuronate from UDP-alpha-D-glucose
Step 1 of 1: UDP-glucose 6-dehydrogenase (EC 1.1.1.22). Genes: ATJ78_1616 (A0A2A9DWF8)
  UDP-alpha-D-glucose + 2 NAD(+) + H2O = UDP-alpha-D-glucuronate + 2 NADH + 3 H(+) [RHEA:23596]

Pathway: UDP-alpha-D-glucuronate biosynthesis (nucleotide-sugar biosynthesis) in Paramicrobacterium agarici.
